XMP biosynthesis via de novo pathway in Thermosipho africanus TCF52B

Class: Purine metabolism. Proteins placed by automatic annotation (unreviewed entries).

Sub-pathway: XMP from IMP
Step 1 of 1: IMP dehydrogenase (EC 1.1.1.205). Genes: guaB (THA_1912, B7IEB0)
  IMP + NAD(+) + H2O = XMP + NADH + H(+) [RHEA:11708]
